GMP biosynthesis in Anaerostipes caccae L1-92

Class: Purine metabolism. Proteins placed by automatic annotation (unreviewed entries).

Sub-pathway: GMP from XMP (L-Gln route)
Step 1 of 1: GMP synthase (glutamine-hydrolyzing) (EC 6.3.5.2). Genes: guaA (ANACAC_02440, B0MFA5)
  XMP + L-glutamine + ATP + H2O = GMP + L-glutamate + AMP + diphosphate + 2 H(+) [RHEA:11680]
